MapMan bin: Lipid metabolism > fatty acid metabolism > fatty acid degradation > peroxisomal long-chain acyl-CoA synthetase (LACS6/7)
Species: Chenopodium quinoa
Database: MapMan bin assignment (MapMan store resource 546)
Identifier: 5.1.9.1
Parent bin: Lipid metabolism > fatty acid metabolism > fatty acid degradation

Genes assigned to this bin (2):
- aur62000823-ra
- aur62005149-ra
